# Phosphatidylinositol signaling system - Sylvia atricapilla (blackcap)
KEGG pathway sati04070
Organism: Sylvia atricapilla (blackcap) (Eukaryotes > Animals > Birds > Passeriformes)
Genes are placed on KEGG's reference pathway by orthology. The organism may not use every step.
Only part of this genome's gene assignments is listed here.
Class: Environmental Information Processing > Signal transduction

Reactions:
- 1D-myo-Inositol 3-phosphate => myo-Inositol. 1D-myo-Inositol 3-phosphate + H2O <=> myo-Inositol + Orthophosphate (R01187, EC 3.1.3.25). Catalysed by myo-inositol-1(or 4)-monophosphatase: IMPA2 (136367344), IMPA1 (136369760).
- 1-Phosphatidyl-D-myo-inositol => 1,2-Diacyl-sn-glycerol + Inositol 1-phosphate. 1-Phosphatidyl-D-myo-inositol + H2O <=> Inositol 1-phosphate + 1,2-Diacyl-sn-glycerol (R03332, EC 3.1.4.11). Catalysed by phosphatidylinositol phospholipase C, gamma-1: PLCG1 (136368406), 136372409; phosphatidylinositol phospholipase C, delta: PLCD1 (136358137), PLCD4 (136363604), PLCD3 (136372193); phosphatidylinositol phospholipase C, beta: PLCB4 (136359679), PLCB1 (136359680), PLCB2 (136362282); phosphatidylinositol phospholipase C, gamma-2: PLCG2 (136366473); phosphatidylinositol phospholipase C, epsilon: PLCE1 (136364173); phosphatidylinositol phospholipase C, zeta: PLCZ1 (136361084).
- Inositol 1-phosphate => myo-Inositol. Inositol 1-phosphate + H2O <=> myo-Inositol + Orthophosphate (R01185, EC 3.1.3.25). Catalysed by myo-inositol-1(or 4)-monophosphatase: IMPA2, IMPA1.
- 1,2-Diacyl-sn-glycerol => Phosphatidate. ATP + 1,2-Diacyl-sn-glycerol <=> ADP + Phosphatidate (R02240, EC 2.7.1.107). Catalysed by diacylglycerol kinase (ATP): DGKH (136357780), DGKB (136360703), DGKI (136361667), DGKZ (136362532), 136365548, DGKD (136365613), DGKE (136369376), DGKK (136370418), DGKQ (136374102).
- Phosphatidate => CDP-diacylglycerol. CTP + Phosphatidate <=> Diphosphate + CDP-diacylglycerol (R01799, EC 2.7.7.41). Catalysed by phosphatidate cytidylyltransferase: CDS1 (136360638), CDS2 (136372589).
- 1-Phosphatidyl-D-myo-inositol => 1-Phosphatidyl-1D-myo-inositol 4-phosphate. ATP + 1-Phosphatidyl-D-myo-inositol <=> ADP + 1-Phosphatidyl-1D-myo-inositol 4-phosphate (R03361, EC 2.7.1.67). Catalysed by phosphatidylinositol 4-kinase A: PI4KA (136368907); phosphatidylinositol 4-kinase type 2: PI4K2B (136360147), PI4K2A (136364113).
- 1-Phosphatidyl-1D-myo-inositol 4-phosphate => 1-Phosphatidyl-D-myo-inositol 4,5-bisphosphate. ATP + 1-Phosphatidyl-1D-myo-inositol 4-phosphate <=> ADP + 1-Phosphatidyl-D-myo-inositol 4,5-bisphosphate (R03469, EC 2.7.1.68). Catalysed by 1-phosphatidylinositol-4-phosphate 5-kinase: PIP5K1C (136372007), PIP5K1B (136373983).
- 1-Phosphatidyl-D-myo-inositol 4,5-bisphosphate => D-myo-Inositol 1,4,5-trisphosphate + 1,2-Diacyl-sn-glycerol. 1-Phosphatidyl-D-myo-inositol 4,5-bisphosphate + H2O <=> D-myo-Inositol 1,4,5-trisphosphate + 1,2-Diacyl-sn-glycerol (R03435, EC 3.1.4.11). Catalysed by phosphatidylinositol phospholipase C, gamma-1: PLCG1, 136372409; phosphatidylinositol phospholipase C, delta: PLCD1, PLCD4, PLCD3; phosphatidylinositol phospholipase C, beta: PLCB4, PLCB1, PLCB2; phosphatidylinositol phospholipase C, gamma-2: PLCG2; phosphatidylinositol phospholipase C, epsilon: PLCE1; phosphatidylinositol phospholipase C, zeta: PLCZ1.
- D-myo-Inositol 1,4,5-trisphosphate => 1D-myo-Inositol 1,4-bisphosphate. D-myo-Inositol 1,4,5-trisphosphate + H2O <=> 1D-myo-Inositol 1,4-bisphosphate + Orthophosphate (R03394, EC 3.1.3.56). Catalysed by inositol polyphosphate 5-phosphatase INPP5A: INPP5A (136363928).
- myo-Inositol 4-phosphate => myo-Inositol. myo-Inositol 4-phosphate + H2O <=> myo-Inositol + Orthophosphate (R01186, EC 3.1.3.25). Catalysed by myo-inositol-1(or 4)-monophosphatase: IMPA2, IMPA1.
- D-myo-Inositol 1,4,5-trisphosphate => 1D-myo-Inositol 1,3,4,5-tetrakisphosphate. ATP + D-myo-Inositol 1,4,5-trisphosphate <=> ADP + 1D-myo-Inositol 1,3,4,5-tetrakisphosphate (R03433, EC 2.7.1.127). Catalysed by 1D-myo-inositol-triphosphate 3-kinase: ITPKB (136359567), ITPKA (136362566).
- 1D-myo-Inositol 1,3,4,5-tetrakisphosphate => 1D-myo-Inositol 1,3,4-trisphosphate. 1D-myo-Inositol 1,3,4,5-tetrakisphosphate + H2O <=> 1D-myo-Inositol 1,3,4-trisphosphate + Orthophosphate (R03430, EC 3.1.3.56). Catalysed by inositol polyphosphate 5-phosphatase INPP5A: INPP5A.
- 1D-myo-Inositol 1,3,4-trisphosphate => 1D-myo-Inositol 1,3,4,6-tetrakisphosphate. ATP + 1D-myo-Inositol 1,3,4-trisphosphate <=> ADP + 1D-myo-Inositol 1,3,4,6-tetrakisphosphate (R03429, EC 2.7.1.159). Catalysed by inositol-1,3,4-trisphosphate 5/6-kinase / inositol-tetrakisphosphate 1-kinase: ITPK1 (136362876).
- 1D-myo-Inositol 1,3,4,6-tetrakisphosphate => 1D-myo-Inositol 1,3,4,5,6-pentakisphosphate. ATP + 1D-myo-Inositol 1,3,4,6-tetrakisphosphate <=> ADP + 1D-myo-Inositol 1,3,4,5,6-pentakisphosphate (R03478, EC 2.7.1.140). Catalysed by inositol-polyphosphate multikinase: IPMK (136364375).
- 1D-myo-Inositol 1,3,4,5,6-pentakisphosphate => Phytic acid. Phytic acid + ADP <=> 1D-myo-Inositol 1,3,4,5,6-pentakisphosphate + ATP (R05202, EC 2.7.1.158). Catalysed by inositol-pentakisphosphate 2-kinase: IPPK (136366075).
- Phytic acid => 1-Diphosinositol pentakisphosphate. ATP + Phytic acid <=> ADP + 1-Diphosinositol pentakisphosphate (R05799, EC 2.7.4.24). Catalysed by inositol-hexakisphosphate/diphosphoinositol-pentakisphosphate 1-kinase: PPIP5K1 (136366842), PPIP5K2 (136374133).
- 1-Diphosinositol pentakisphosphate => 1D-myo-Inositol 1,5-bis(diphosphate) 2,3,4,6-tetrakisphosphate. ATP + 1-Diphosinositol pentakisphosphate <=> ADP + 1D-myo-Inositol 1,5-bis(diphosphate) 2,3,4,6-tetrakisphosphate (R10548, EC 2.7.4.21). Catalysed by inositol-hexakisphosphate 5-kinase: IP6K2 (136365959), IP6K1 (136366130), IP6K3 (136371485).
- Phytic acid => 5-PP-InsP5. ATP + Phytic acid <=> ADP + 5-PP-InsP5 (R09087, EC 2.7.4.21). Catalysed by inositol-hexakisphosphate 5-kinase: IP6K2, IP6K1, IP6K3.
- 5-PP-InsP5 => 1D-myo-Inositol 1,5-bis(diphosphate) 2,3,4,6-tetrakisphosphate. ATP + 5-PP-InsP5 <=> ADP + 1D-myo-Inositol 1,5-bis(diphosphate) 2,3,4,6-tetrakisphosphate (R08964, EC 2.7.4.24). Catalysed by inositol-hexakisphosphate/diphosphoinositol-pentakisphosphate 1-kinase: PPIP5K1, PPIP5K2.
- 1D-myo-Inositol 1,3,4-trisphosphate => D-myo-Inositol 1,3-bisphosphate. 1D-myo-Inositol 1,3,4-trisphosphate + H2O <=> D-myo-Inositol 1,3-bisphosphate + Orthophosphate (R10950, EC 3.1.3.66). Catalysed by inositol polyphosphate-4-phosphatase: INPP4A (136357932), INPP4B (136360609).
- D-myo-Inositol 1,3-bisphosphate => Inositol 1-phosphate. D-myo-Inositol 1,3-bisphosphate + H2O <=> Inositol 1-phosphate + Orthophosphate (R03330, EC 3.1.3.64). Catalysed by myotubularin: MTM1 (136370573).
- 1D-myo-Inositol 1,3,4,5-tetrakisphosphate => 1D-myo-Inositol 1,3,4,5,6-pentakisphosphate. ATP + 1D-myo-Inositol 1,3,4,5-tetrakisphosphate <=> ADP + 1D-myo-Inositol 1,3,4,5,6-pentakisphosphate (R10953, EC 2.7.1.151). Catalysed by inositol-polyphosphate multikinase: IPMK.
- D-myo-Inositol 1,4,5-trisphosphate => 1D-myo-Inositol 1,4,5,6-tetrakisphosphate. ATP + D-myo-Inositol 1,4,5-trisphosphate <=> ADP + 1D-myo-Inositol 1,4,5,6-tetrakisphosphate (R05800, EC 2.7.1.151). Catalysed by inositol-polyphosphate multikinase: IPMK.
- 1D-myo-Inositol 1,4,5,6-tetrakisphosphate => 1D-myo-Inositol 1,3,4,5,6-pentakisphosphate. ATP + 1D-myo-Inositol 1,4,5,6-tetrakisphosphate <=> ADP + 1D-myo-Inositol 1,3,4,5,6-pentakisphosphate (R05801, EC 2.7.1.151). Catalysed by inositol-polyphosphate multikinase: IPMK.
- 1-Phosphatidyl-D-myo-inositol 4,5-bisphosphate => 1-Phosphatidyl-1D-myo-inositol 4-phosphate. 1-Phosphatidyl-D-myo-inositol 4,5-bisphosphate + H2O <=> 1-Phosphatidyl-1D-myo-inositol 4-phosphate + Orthophosphate (R04404, EC 3.1.3.36). Catalysed by inositol polyphosphate 5-phosphatase INPP5B/F: OCRL (136370428), INPP5B (136371267); inositol polyphosphate 5-phosphatase INPP5E: INPP5E (136369806); synaptojanin: SYNJ2 (136359158), SYNJ1 (136375311).
- 1-Phosphatidyl-1D-myo-inositol 4-phosphate => 1-Phosphatidyl-1D-myo-inositol 3,4-bisphosphate. ATP + 1-Phosphatidyl-1D-myo-inositol 4-phosphate <=> ADP + 1-Phosphatidyl-1D-myo-inositol 3,4-bisphosphate (R05795, EC 2.7.1.154). Catalysed by phosphatidylinositol-4-phosphate 3-kinase: PIK3C2G (136361530), PIK3C2A (136362381), PIK3C2B (136371721); phosphoinositide-3-kinase regulatory subunit alpha/beta/delta: PIK3R3 (136364853), PIK3R2 (136371928), PIK3R1 (136374658).
- 1-Phosphatidyl-1D-myo-inositol 3,4-bisphosphate => 1-Phosphatidyl-1D-myo-inositol 3-phosphate. D-myo-Inositol 3,4-bisphosphate + H2O <=> 1D-myo-Inositol 3-phosphate + Orthophosphate (R04372, EC 3.1.3.66). Catalysed by inositol polyphosphate-4-phosphatase: INPP4A, INPP4B.
- 1-Phosphatidyl-1D-myo-inositol 3-phosphate => 1-Phosphatidyl-D-myo-inositol. 1-Phosphatidyl-1D-myo-inositol 3-phosphate + H2O <=> 1-Phosphatidyl-D-myo-inositol + Orthophosphate (R03363, EC 3.1.3.64, 3.1.3.67). Catalysed by myotubularin: MTM1; phosphatidylinositol-3,4,5-trisphosphate 3-phosphatase and dual-specificity protein phosphatase PTEN: PTEN (136364387).
- 1-Phosphatidyl-D-myo-inositol => 1-Phosphatidyl-1D-myo-inositol 3-phosphate. ATP + 1-Phosphatidyl-D-myo-inositol <=> ADP + 1-Phosphatidyl-1D-myo-inositol 3-phosphate (R03362, EC 2.7.1.137, 2.7.1.154). Catalysed by phosphatidylinositol 3-kinase: PIK3C3 (136374155); phosphatidylinositol-4-phosphate 3-kinase: PIK3C2G, PIK3C2A, PIK3C2B; phosphoinositide-3-kinase regulatory subunit alpha/beta/delta: PIK3R3, PIK3R2, PIK3R1.
- 1-Phosphatidyl-1D-myo-inositol 3-phosphate => 1-Phosphatidyl-1D-myo-inositol 3,5-bisphosphate. ATP + 1-Phosphatidyl-1D-myo-inositol 3-phosphate <=> ADP + 1-Phosphatidyl-1D-myo-inositol 3,5-bisphosphate (R05802, EC 2.7.1.150). Catalysed by 1-phosphatidylinositol-3-phosphate 5-kinase: PIKFYVE (136363450).
- 1-Phosphatidyl-1D-myo-inositol 3,5-bisphosphate => 1-Phosphatidyl-1D-myo-inositol 5-phosphate. 1-Phosphatidyl-1D-myo-inositol 3,5-bisphosphate + H2O <=> 1-Phosphatidyl-1D-myo-inositol 5-phosphate + Orthophosphate (R10928, EC 3.1.3.95). Catalysed by myotubularin: MTM1; myotubularin-related protein 1/2: MTMR2 (136357557), MTMR1 (136370571); myotubularin-related protein 3/4: MTMR3 (136368765), MTMR4 (136369968); myotubularin-related protein 6/7/8: MTMR6 (136357639), MTMR7 (136360038), MTMR8 (136370458); myotubularin-related protein 14: MTMR14 (136365903).
- 1-Phosphatidyl-1D-myo-inositol 5-phosphate => 1-Phosphatidyl-D-myo-inositol 4,5-bisphosphate. ATP + 1-Phosphatidyl-1D-myo-inositol 5-phosphate <=> ADP + 1-Phosphatidyl-D-myo-inositol 4,5-bisphosphate (R05803, EC 2.7.1.149). Catalysed by 1-phosphatidylinositol-5-phosphate 4-kinase: PIP4K2A (136359547), PIP4K2C (136372824).
- 1-Phosphatidyl-D-myo-inositol 4,5-bisphosphate => Phosphatidylinositol-3,4,5-trisphosphate. ATP + 1-Phosphatidyl-D-myo-inositol 4,5-bisphosphate <=> ADP + Phosphatidylinositol-3,4,5-trisphosphate (R04545, EC 2.7.1.153). Catalysed by phosphatidylinositol-4,5-bisphosphate 3-kinase catalytic subunit alpha/beta/delta: PIK3CA (136365371), PIK3CB (136365496), PIK3CD (136370868); phosphoinositide-3-kinase regulatory subunit alpha/beta/delta: PIK3R3, PIK3R2, PIK3R1.
- Phosphatidylinositol-3,4,5-trisphosphate => 1-Phosphatidyl-D-myo-inositol 4,5-bisphosphate. Phosphatidylinositol-3,4,5-trisphosphate + H2O <=> 1-Phosphatidyl-D-myo-inositol 4,5-bisphosphate + Orthophosphate (R04513, EC 3.1.3.67). Catalysed by phosphatidylinositol-3,4,5-trisphosphate 3-phosphatase and dual-specificity protein phosphatase PTEN: PTEN.
- 1-Phosphatidyl-D-myo-inositol 4,5-bisphosphate => 1-Phosphatidyl-1D-myo-inositol 5-phosphate. 1-Phosphatidyl-D-myo-inositol 4,5-bisphosphate + H2O <=> 1-Phosphatidyl-1D-myo-inositol 5-phosphate + Orthophosphate (R08981, EC 3.1.3.78). Catalysed by phosphatidylinositol-4,5-bisphosphate 4-phosphatase: PIP4P2 (136370024).
- Phosphatidylinositol-3,4,5-trisphosphate => 1-Phosphatidyl-1D-myo-inositol 3,4-bisphosphate. Phosphatidylinositol-3,4,5-trisphosphate + H2O <=> 1-Phosphatidyl-1D-myo-inositol 3,4-bisphosphate + Orthophosphate (R09827, EC 3.1.3.36, 3.1.3.86). Catalysed by inositol polyphosphate 5-phosphatase INPP5B/F: OCRL, INPP5B; phosphatidylinositol-3,4,5-trisphosphate 5-phosphatase 1: INPP5D (136365612); phosphatidylinositol-3,4,5-trisphosphate 5-phosphatase 2: 136373573, INPPL1 (136375233); inositol polyphosphate 5-phosphatase INPP5E: INPP5E; synaptojanin: SYNJ2, SYNJ1.
- 1-Phosphatidyl-1D-myo-inositol 3,4-bisphosphate => 1-Phosphatidyl-1D-myo-inositol 4-phosphate. 1-Phosphatidyl-1D-myo-inositol 3,4-bisphosphate + H2O <=> 1-Phosphatidyl-1D-myo-inositol 4-phosphate + Orthophosphate (R06875, EC 3.1.3.64). Catalysed by myotubularin: MTM1.
- 1-Phosphatidyl-1D-myo-inositol 4-phosphate => 1,2-Diacyl-sn-glycerol + 1D-myo-Inositol 1,4-bisphosphate. 1-Phosphatidyl-1D-myo-inositol 4-phosphate + H2O <=> 1D-myo-Inositol 1,4-bisphosphate + 1,2-Diacyl-sn-glycerol (R10952, EC 3.1.4.11). Catalysed by phosphatidylinositol phospholipase C, gamma-1: PLCG1, 136372409; phosphatidylinositol phospholipase C, delta: PLCD1, PLCD4, PLCD3; phosphatidylinositol phospholipase C, beta: PLCB4, PLCB1, PLCB2; phosphatidylinositol phospholipase C, gamma-2: PLCG2; phosphatidylinositol phospholipase C, epsilon: PLCE1; phosphatidylinositol phospholipase C, zeta: PLCZ1.
- 1-Phosphatidyl-1D-myo-inositol 4-phosphate => 1-Phosphatidyl-D-myo-inositol. 1-Phosphatidyl-1D-myo-inositol 4-phosphate + H2O <=> 1-Phosphatidyl-D-myo-inositol + Orthophosphate (R11680, EC 3.1.3.-). Catalysed by phosphatidylinositol 4-phosphatase: SACM1L (136362746); phosphatidylinositol 4-phosphatase: INPP5F (136363986).
- 1-Phosphatidyl-D-myo-inositol => 1-Phosphatidyl-1D-myo-inositol 5-phosphate. ATP + 1-Phosphatidyl-D-myo-inositol <=> ADP + 1-Phosphatidyl-1D-myo-inositol 5-phosphate (R10951, EC 2.7.1.150). Catalysed by 1-phosphatidylinositol-3-phosphate 5-kinase: PIKFYVE.

Other genes on the map:
- CALM2 (136359430): calmodulin [K02183]
- 136361996: calmodulin [K02183]
- CALM1 (136362942): calmodulin [K02183]
- CALML4 (136366764): calmodulin [K02183]
- PRKCA (136369494): classical protein kinase C alpha type [K02677; EC 2.7.11.13]
- ITPR1 (136366227): inositol 1,4,5-trisphosphate-gated calcium channel ITPR1 isoform X1 [K04958]
- ITPR2 (136361621): inositol 1,4,5-triphosphate receptor type 2 [K04959]
- ITPR3 (136371582): inositol 1,4,5-triphosphate receptor type 3 [K04960]
- BPNT2 (136368928): Golgi-resident PAP phosphatase [K15759; EC 3.1.3.7]
- PRKCB (136368019): classical protein kinase C beta type [K19662; EC 2.7.11.13]
